Organism: Fragaria vesca
Source: MapMan bin assignment (PLAZA 5.0)

Cyclin-dependent regulation (75):
FvH4_1g05460, FvH4_1g09410, FvH4_1g10520, FvH4_1g15820, FvH4_1g16330, FvH4_1g16680, FvH4_1g17530, FvH4_1g19970, FvH4_1g20740, FvH4_1g25340, FvH4_1g27840, FvH4_2g03630, FvH4_2g04770, FvH4_2g04990, FvH4_2g05460, FvH4_2g06360, FvH4_2g16590, FvH4_2g18390, FvH4_2g19080, FvH4_2g23550, FvH4_2g27580, FvH4_2g27590, FvH4_2g30100, FvH4_2g33190, FvH4_2g33510,
FvH4_2g33511, FvH4_2g33530, FvH4_2g33760, FvH4_2g39390, FvH4_3g03720, FvH4_3g14512, FvH4_3g15520, FvH4_3g15521, FvH4_3g16880, FvH4_3g28800, FvH4_3g30440, FvH4_3g30520, FvH4_3g31690, FvH4_3g35950, FvH4_3g36811, FvH4_3g43340, FvH4_3g43460, FvH4_3g46120, FvH4_4g00660, FvH4_4g11370, FvH4_4g15100, FvH4_4g24200, FvH4_4g25460, FvH4_4g26110, FvH4_4g33270,
FvH4_4g33640, FvH4_4g33721, FvH4_4g34970, FvH4_5g07740, FvH4_5g16910, FvH4_5g26360, FvH4_5g35800, FvH4_6g04870, FvH4_6g05780, FvH4_6g06200, FvH4_6g09190, FvH4_6g09290, FvH4_6g13230, FvH4_6g13440, FvH4_6g13950, FvH4_6g30830, FvH4_6g43551, FvH4_6g44360, FvH4_6g48420, FvH4_6g51230, FvH4_7g02781, FvH4_7g06790, FvH4_7g09340, FvH4_7g10850, FvH4_7g26790

Regulation (17):
FvH4_3g25990, FvH4_c6g00040, FvH4_3g21790, FvH4_7g33950, FvH4_6g19970, FvH4_1g04340, FvH4_2g35890, FvH4_2g16620, FvH4_4g17660, FvH4_5g25250, FvH4_6g31180, FvH4_6g06170, FvH4_2g38580, FvH4_5g16330, FvH4_6g14010, FvH4_2g22510, FvH4_7g03720

MapMan bin: Cell cycle organisation > cell cycle control
Identifier: 13.1
Parent bin: Cell cycle organisation
Child terms with annotated genes: Cell cycle organisation > cell cycle control > cyclin-dependent regulation (75); Cell cycle organisation > cell cycle control > regulation (17)
